EMBL GEMs Bacillus dielmoensis: Fructose and mannose metabolism
Organism: Bacillus dielmoensis
4 reactions and 5 genes.
The model file names no subsystems; reactions are grouped by the subsystem or pathway that their identifiers have in BiGG, VMH, KEGG or MetaCyc, so a group may be only a fragment of its pathway.

- D-Fructose 1-phosphate <-> Dihydroxyacetone phosphate + D-Glyceraldehyde in the cytosol. D Fructose 1 phosphate D glyceraldehyde 3 phosphate lyase (EC 4.1.2.13), encoded by WP_042463623.1.
- GTP + H+ + D-Mannose 1-phosphate -> GDP-D-mannose + Diphosphate in the cytosol. Mannose 1 phosphate guanylyltransferase (EC 2.7.7.13), encoded by WP_042462092.1 or WP_042462540.1.
- H+ [extracellular space] + L-Rhamnose [extracellular space] -> H+ [cytosol] + L-Rhamnose [cytosol]. L-rhamnose transport via proton symport, encoded by WP_042463307.1.
- Nicotinamide adenine dinucleotide + D-Sorbitol -> D-Fructose + H+ + Nicotinamide adenine dinucleotide - reduced in the cytosol. D sorbitol dehydrogenase  D fructose producing (EC 1.1.1.15), encoded by WP_042462020.1.